Organism: Medicago truncatula
Source: MapMan bin assignment (PLAZA 5.0)

Genes assigned to this bin (1):
- Medtr8g085290

MapMan bin: Cytoskeleton organisation > microfilament network > actin polymerisation > Arp2/3 actin polymerization initiation complex > component ArpC4
Identifier: 20.2.2.1.6
Parent bin: Cytoskeleton organisation > microfilament network > actin polymerisation > Arp2/3 actin polymerization initiation complex
